D-ribose degradation in Corynebacterium lactis RW2-5

Class: Carbohydrate metabolism. Proteins placed by automatic annotation (unreviewed entries).

Sub-pathway: D-ribose 5-phosphate from beta-D-ribopyranose
Step 2 of 2: ribokinase (EC 2.7.1.15). Genes: rbsK (CLAC_09990, A0A0K2H1M7)
  D-ribose + ATP = D-ribose 5-phosphate + ADP + H(+) [RHEA:13697]
